Organism: Spirosoma foliorum. Proteins placed by automatic annotation (unreviewed entries).

Sub-pathway: 7,8-diaminononanoate from 8-amino-7-oxononanoate (SAM route)
Step 1 of 1: adenosylmethionine--8-amino-7-oxononanoate transaminase (EC 2.6.1.62). Genes: bioA (H3H32_33250, A0A7G5GV23)
  (8S)-8-amino-7-oxononanoate + S-adenosyl-L-methionine = S-adenosyl-4-methylsulfanyl-2-oxobutanoate + (7R,8S)-7,8-diammoniononanoate [RHEA:16861]

Sub-pathway: biotin from 7,8-diaminononanoate
Step 1 of 2: dethiobiotin synthase (EC 6.3.3.3). Genes: bioD (H3H32_30420, A0A7G5GTK2)
  (7R,8S)-7,8-diammoniononanoate + CO2 + ATP = (4R,5S)-dethiobiotin + ADP + phosphate + 3 H(+) [RHEA:15805]
  (7R,8S)-8-amino-7-(carboxyamino)nonanoate + ATP = (4R,5S)-dethiobiotin + ADP + phosphate + H(+) [RHEA:63684]
Step 2 of 2: biotin synthase (EC 2.8.1.6). Genes: bioB (H3H32_13765, A0A7G5H436)
  (4R,5S)-dethiobiotin + (sulfur carrier)-SH + 2 reduced [2Fe-2S]-[ferredoxin] + 2 S-adenosyl-L-methionine = (sulfur carrier)-H + biotin + 2 5'-deoxyadenosine + 2 L-methionine + 2 oxidized [2Fe-2S]-[ferredoxin] [RHEA:22060]

Pathway: biotin biosynthesis (cofactor biosynthesis) in Spirosoma foliorum.
